MapMan bin: Amino acid metabolism > biosynthesis > aspartate family > aspartate-derived amino acids > lysine > LL-diaminopimelate aminotransferase
Species: Actinidia chinensis
Database: MapMan bin assignment (PLAZA 5.0)
Identifier: 4.1.2.2.3.3
Parent bin: Amino acid metabolism > biosynthesis > aspartate family > aspartate-derived amino acids > lysine

Genes assigned to this bin (1):
- Actinidia04423
